# Flagellar assembly - Shewanella inventionis
KEGG pathway sinv02040
Organism: Shewanella inventionis (Prokaryotes > Bacteria > other Gammaproteobacteria > Shewanella)
Genes are placed on KEGG's reference pathway by orthology. The organism may not use every step.
Class: Cellular Processes > Cell motility

Genes:
  fliE (K8B83_09080): flagellar hook-basal body complex protein FliE [K02408]
  fliF (K8B83_09085): flagellar M-ring protein FliF [K02409]
  fliG (K8B83_09090): flagellar motor switch protein FliG [K02410]
  fliH (K8B83_09095): flagellar assembly protein FliH [K02411]
  fliI (K8B83_09100): flagellar protein export ATPase FliI [K02412; EC 7.4.2.8]
  fliJ (K8B83_09105): flagellar export protein FliJ [K02413]
  K8B83_09110: flagellar hook-length control protein FliK [K02414]
  fliL (K8B83_02440): flagellar basal body-associated protein FliL [K02415]
  fliL (K8B83_09115): flagellar basal body-associated protein FliL [K02415]
  fliM (K8B83_09120): flagellar motor switch protein FliM [K02416]
  fliN (K8B83_09125): flagellar motor switch protein FliN [K02417]
  fliO (K8B83_09130): flagellar biosynthetic protein FliO [K02418]
  fliP (K8B83_09135): flagellar type III secretion system pore protein FliP [K02419]
  fliQ (K8B83_09140): flagellar biosynthesis protein FliQ [K02420]
  fliR (K8B83_09145): flagellar type III secretion system protein FliR [K02421]
  flhA (K8B83_09155): flagellar biosynthesis protein FlhA [K02400]
  flhB (K8B83_09150): flagellar biosynthesis protein FlhB [K02401]
  flgA (K8B83_08965): flagellar basal body P-ring formation protein FlgA [K02386]
  flgB (K8B83_08980): flagellar basal body rod protein FlgB [K02387]
  flgC (K8B83_08985): flagellar basal body rod protein FlgC [K02388]
  flgD (K8B83_08990): flagellar hook assembly protein FlgD [K02389]
  flgE (K8B83_08995): flagellar hook protein FlgE [K02390]
  flgF (K8B83_09000): flagellar basal-body rod protein FlgF [K02391]
  flgG (K8B83_09005): flagellar basal-body rod protein FlgG [K02392]
  flgH (K8B83_09010): flagellar basal body L-ring protein FlgH [K02393]
  K8B83_09015: flagellar basal body P-ring protein FlgI [K02394]
  flgJ (K8B83_09020): flagellar assembly peptidoglycan hydrolase FlgJ [K02395]
  flgK (K8B83_09025): flagellar hook-associated protein FlgK [K02396]
  flgL (K8B83_09030): flagellar hook-associated protein FlgL [K02397]
  K8B83_08915: LPP20 family lipoprotein [K09860]
  K8B83_05510: SEL1-like repeat protein [K21217]
  K8B83_15575: OmpA family protein [K21218]
  K8B83_09035: flagellin [K02406]
  K8B83_09040: flagellin [K02406]
  fliD (K8B83_09050): flagellar filament capping protein FliD [K02407]
  fliS (K8B83_09060): flagellar export chaperone FliS [K02422]
  pomA (K8B83_17190): flagellar motor protein PomA [K02556]
  K8B83_17185: flagellar motor protein MotB [K02557]
  flgM (K8B83_08960): flagellar biosynthesis anti-sigma factor FlgM [K02398]
  K8B83_08955: flagellar protein FlgN [K02399]
  rpoD (K8B83_18495): RNA polymerase sigma factor RpoD [K03086]
  K8B83_09065: sigma-54 dependent transcriptional regulator [K10941]
  K8B83_08065: flagellar transcriptional regulator FlhD [K02403]
  K8B83_08060: transcriptional regulator [K02402]
  K8B83_05405: RNA polymerase factor sigma-54 [K03092]
  K8B83_09075: sigma-54 dependent transcriptional regulator [K10943]
  K8B83_09170: RNA polymerase sigma factor FliA [K02405]
